Organism: Marinobacter salinus. Proteins placed by automatic annotation (unreviewed entries).

Sub-pathway: L-homoserine from L-aspartate
Step 1 of 3: aspartate kinase (EC 2.7.2.4). Genes: BKP64_07860 (A0A1D9GKG6)
  L-aspartate + ATP = 4-phospho-L-aspartate + ADP [RHEA:23776]
Step 2 of 3: aspartate-semialdehyde dehydrogenase (EC 1.2.1.11). Genes: asd (BKP64_04985, A0A1D9GIU5)
  L-aspartate 4-semialdehyde + phosphate + NADP(+) = 4-phospho-L-aspartate + NADPH + H(+) [RHEA:24284]
Step 3 of 3: homoserine dehydrogenase (EC 1.1.1.3). Genes: BKP64_10380 (A0A1D9GLM2)
  L-homoserine + NAD(+) = L-aspartate 4-semialdehyde + NADH + H(+) [RHEA:15757]

Sub-pathway: O-succinyl-L-homoserine from L-homoserine
Step 1 of 1: homoserine O-succinyltransferase (EC 2.3.1.46). Genes: metXS (BKP64_12945, A0A1D9GMZ8)
  L-homoserine + succinyl-CoA = O-succinyl-L-homoserine + CoA [RHEA:22008]

Sub-pathway: L-homocysteine from O-succinyl-L-homoserine
Step 1 of 1. Genes: metZ (BKP64_05040, A0A1D9GJC6)
  O-succinyl-L-homoserine + hydrogen sulfide = L-homocysteine + succinate [RHEA:27826]

Sub-pathway: L-methionine from L-homocysteine (MetE route)
Step 1 of 1: 5-methyltetrahydropteroyltriglutamate--homocysteine S-methyltransferase (EC 2.1.1.14). Genes: metE (BKP64_12050, A0A1D9GMH9)
  5-methyltetrahydropteroyltri-L-glutamate + L-homocysteine = tetrahydropteroyltri-L-glutamate + L-methionine [RHEA:21196]

Sub-pathway: L-methionine from L-homocysteine (MetH route)
Step 1 of 1: methionine synthase (EC 2.1.1.13). Genes: BKP64_05175 (A0A1D9GJ80)
  (6S)-5-methyl-5,6,7,8-tetrahydrofolate + L-homocysteine = (6S)-5,6,7,8-tetrahydrofolate + L-methionine [RHEA:11172]

Pathway: L-methionine biosynthesis via de novo pathway (amino-acid biosynthesis) in Marinobacter salinus.
